IMP biosynthesis via salvage pathway in Microvirga lotononidis

Class: Purine metabolism. Proteins placed by automatic annotation (unreviewed entries).

Sub-pathway: IMP from hypoxanthine
Step 1 of 1: hypoxanthine phosphoribosyltransferase (EC 2.4.2.8). Genes: MicloDRAFT_00020630 (I4Z040)
  IMP + diphosphate = hypoxanthine + 5-phospho-alpha-D-ribose 1-diphosphate [RHEA:17973]
  GMP + diphosphate = guanine + 5-phospho-alpha-D-ribose 1-diphosphate [RHEA:25424]
Step 1 of 1: hypoxanthine phosphoribosyltransferase (EC 2.4.2.8). Genes: MicloDRAFT_00045800 (I4YVL1)
  GMP + diphosphate = guanine + 5-phospho-alpha-D-ribose 1-diphosphate [RHEA:25424]
  IMP + diphosphate = hypoxanthine + 5-phospho-alpha-D-ribose 1-diphosphate [RHEA:17973]
